IMP biosynthesis via salvage pathway in Leptospira saintgironsiae

Class: Purine metabolism. Proteins placed by automatic annotation (unreviewed entries).

Sub-pathway: IMP from hypoxanthine
Step 1 of 1: hypoxanthine phosphoribosyltransferase (EC 2.4.2.8). Genes: hpt (CH362_01485, A0A2M9YG19)
  GMP + diphosphate = guanine + 5-phospho-alpha-D-ribose 1-diphosphate [RHEA:25424]
  IMP + diphosphate = hypoxanthine + 5-phospho-alpha-D-ribose 1-diphosphate [RHEA:17973]
